# Solute transport > carrier-mediated transport > ZIP family > metal cation transporter (IAR)

Organism: Oropetium thomaeum
Source: MapMan bin assignment (PLAZA 5.0)

Genes assigned to this bin (1):
- Ot_Chr9_gn39367

Identifier: 24.2.11.3
Parent bin: Solute transport > carrier-mediated transport > ZIP family
